Organism: Zea mays
Source: MapMan bin assignment (PLAZA 5.0)

Histone (39):
- LOC100194327 (Histone H2A)
- LOC100216551 (uncharacterized LOC100216551)
- LOC100216638 (uncharacterized LOC100216638)
- LOC100273269 (Histone H2A)
- LOC100273666 (uncharacterized LOC100273666)
- LOC100273753 (Histone H2A)
- LOC100383617 (Histone H2A)
- LOC100501512 (Histone H2A)
- LOC100501869 (putative histone H2A.4)
- LOC100501984 (Histone H2A)
- LOC103504712 (histone H2A)
- LOC103625929 (probable histone H2AXa)
- LOC103628554 (probable histone H2AXa)
- LOC103629234 (histone H2A.2.1)
- LOC103635441 (probable histone H2A)
- LOC103639303 (Histone H2A)
- LOC103640970 (probable histone H2AXb)
- LOC103643930 (probable histone H2AXa)
- LOC103648122 (probable histone H2A)
- Os07g0545400_1
- Zm00001eb004820
- Zm00001eb025450
- Zm00001eb036200
- Zm00001eb047730
- Zm00001eb049710
- Zm00001eb126860
- Zm00001eb142700
- Zm00001eb184170
- Zm00001eb197330
- Zm00001eb297790
- Zm00001eb341920
- Zm00001eb355400
- Zm00001eb382230
- Zm00001eb409640
- Zm00001eb421810
- Zm00001eb430190
- Zm00001eb430200
- Zm00001eb430210
- Zm00001eb430220

Histone (15):
LOC100502158, LOC100274242, LOC100193014, LOC100274083, Zm00001eb110750, LOC100273491, LOC103647254, LOC100273030, LOC100501614, LOC103639304, Zm00001eb124070, LOC100273745, LOC542301, LOC100192792, LOC100501458

Histone (16):
LOC100192589, LOC100192746, LOC100194139, LOC100381287, LOC100502113, LOC103627323, LOC103629514, LOC103638044, LOC103638137, LOC103641629, LOC103641644, LOC103646471, LOC103646477, LOC103653610, LOC107648867, Zm00001eb137500

Histone (14):
H4_15, LOC100192931, LOC100278340, LOC100282268, LOC103626054, LOC103633162, LOC103634846, LOC103635780, LOC103646024, LOC103649716, LOC103651039, Zm00001eb320810, Zm00001eb370250, Zm00001eb371620

MapMan bin: Chromatin organisation > chromatin structure > DNA wrapping
Identifier: 12.1.1
Parent bin: Chromatin organisation > chromatin structure
Child terms with annotated genes: Chromatin organisation > chromatin structure > DNA wrapping > histone (H2A) (39); Chromatin organisation > chromatin structure > DNA wrapping > histone (H2B) (15); Chromatin organisation > chromatin structure > DNA wrapping > histone (H3) (16); Chromatin organisation > chromatin structure > DNA wrapping > histone (H4) (14)
